# Lysine biosynthesis - Lactiplantibacillus plantarum JDM1
KEGG pathway lpj00300
Organism: Lactiplantibacillus plantarum JDM1 (Prokaryotes > Bacteria > Bacilli > Lactiplantibacillus)
Projected from a reference pathway through KEGG orthologs, so not all of it need apply to this organism.
Class: Metabolism > Amino acid metabolism

Lysine biosynthesis, acetyl-DAP pathway, aspartate => lysine (module M00525, complete in this genome):
Step 1: L-Aspartate => 4-Phospho-L-aspartate. ATP + L-Aspartate <=> ADP + 4-Phospho-L-aspartate (R00480, EC 2.7.2.4). Catalysed by aspartate kinase: thrA1 (JDM1_0812), thrA2 (JDM1_1931).
Step 2: 4-Phospho-L-aspartate => L-Aspartate 4-semialdehyde. L-Aspartate 4-semialdehyde + Orthophosphate + NADP+ <=> 4-Phospho-L-aspartate + NADPH + H+ (R02291, EC 1.2.1.11). Catalysed by aspartate-semialdehyde dehydrogenase: asd2 (JDM1_2067).
Step 3: L-Aspartate 4-semialdehyde => (2S,4S)-4-Hydroxy-2,3,4,5-tetrahydrodipicolinate. L-Aspartate 4-semialdehyde + Pyruvate <=> (2S,4S)-4-Hydroxy-2,3,4,5-tetrahydrodipicolinate + H2O (R10147, EC 4.3.3.7). Catalysed by 4-hydroxy-tetrahydrodipicolinate synthase: dapA1 (JDM1_1779), dapA2 (JDM1_2153).
Step 4: (2S,4S)-4-Hydroxy-2,3,4,5-tetrahydrodipicolinate => 2,3,4,5-Tetrahydrodipicolinate. 2,3,4,5-Tetrahydrodipicolinate + NAD+ + H2O <=> (2S,4S)-4-Hydroxy-2,3,4,5-tetrahydrodipicolinate + NADH + H+ (R04198, EC 1.17.1.8). Catalysed by 4-hydroxy-tetrahydrodipicolinate reductase: dapB (JDM1_1576). Alternatively: 2,3,4,5-Tetrahydrodipicolinate + NADP+ + H2O <=> (2S,4S)-4-Hydroxy-2,3,4,5-tetrahydrodipicolinate + NADPH + H+ (R04199, EC 1.17.1.8). Catalysed by 4-hydroxy-tetrahydrodipicolinate reductase: dapB.
Step 5: 2,3,4,5-Tetrahydrodipicolinate => N-Acetyl-L-2-amino-6-oxopimelate. 2,3,4,5-Tetrahydrodipicolinate + Acetyl-CoA + H2O <=> N-Acetyl-L-2-amino-6-oxopimelate + CoA (R04364, EC 2.3.1.89). Catalysed by tetrahydrodipicolinate N-acetyltransferase: dapD (JDM1_1897).
Step 6: N-Acetyl-L-2-amino-6-oxopimelate => N6-Acetyl-LL-2,6-diaminoheptanedioate. N6-Acetyl-LL-2,6-diaminoheptanedioate + 2-Oxoglutarate <=> N-Acetyl-L-2-amino-6-oxopimelate + L-Glutamate (R04467, EC 2.6.1.-). Catalysed by aminotransferase: JDM1_0727, araT1 (JDM1_1082), araT2 (JDM1_2152).
Step 7: N6-Acetyl-LL-2,6-diaminoheptanedioate <=> LL-2,6-Diaminoheptanedioate. N6-Acetyl-LL-2,6-diaminoheptanedioate + H2O <=> Acetate + LL-2,6-Diaminoheptanedioate (R02733, EC 3.5.1.47). Catalysed by N-acetyldiaminopimelate deacetylase: JDM1_1896.
Step 8: LL-2,6-Diaminoheptanedioate <=> meso-2,6-Diaminoheptanedioate (R02735, EC 5.1.1.7). Catalysed by diaminopimelate epimerase: dapF (JDM1_1829).
Step 9: meso-2,6-Diaminoheptanedioate => L-Lysine. meso-2,6-Diaminoheptanedioate <=> L-Lysine + CO2 (R00451, EC 4.1.1.20). Catalysed by diaminopimelate decarboxylase: lysA (JDM1_1442).

Lysine biosynthesis, succinyl-DAP pathway, aspartate => lysine (module M00016, partly present):
Step 1: L-Aspartate => 4-Phospho-L-aspartate. Reaction R00480 (thrA1, thrA2), as in step 1 of module M00525.
Step 2: 4-Phospho-L-aspartate => L-Aspartate 4-semialdehyde. Reaction R02291 (asd2), as in step 2 of module M00525.
Step 3: L-Aspartate 4-semialdehyde => (2S,4S)-4-Hydroxy-2,3,4,5-tetrahydrodipicolinate. Reaction R10147 (dapA1, dapA2), as in step 3 of module M00525.
Step 4: (2S,4S)-4-Hydroxy-2,3,4,5-tetrahydrodipicolinate => 2,3,4,5-Tetrahydrodipicolinate. Reaction R04198 (dapB), as in step 4 of module M00525. Alternatively: Reaction R04199 (dapB), as in step 4 of module M00525.
Step 5: 2,3,4,5-Tetrahydrodipicolinate => N-Succinyl-2-L-amino-6-oxoheptanedioate. Reaction R04365. No gene is listed for this step.
Step 6: N-Succinyl-2-L-amino-6-oxoheptanedioate <=> N-Succinyl-LL-2,6-diaminoheptanedioate. N-Succinyl-LL-2,6-diaminoheptanedioate + 2-Oxoglutarate <=> N-Succinyl-2-L-amino-6-oxoheptanedioate + L-Glutamate (R04475, EC 2.6.1.17). Catalysed by acetylornithine/N-succinyldiaminopimelate aminotransferase: argD (JDM1_0431).
Step 7: N-Succinyl-LL-2,6-diaminoheptanedioate => LL-2,6-Diaminoheptanedioate. N-Succinyl-LL-2,6-diaminoheptanedioate + H2O <=> Succinate + LL-2,6-Diaminoheptanedioate (R02734, EC 3.5.1.18). Catalysed by succinyl-diaminopimelate desuccinylase: dapE1 (JDM1_1617), dapE2 (JDM1_2292).
Step 8: LL-2,6-Diaminoheptanedioate <=> meso-2,6-Diaminoheptanedioate. Reaction R02735 (dapF), as in step 8 of module M00525.
Step 9: meso-2,6-Diaminoheptanedioate => L-Lysine. Reaction R00451 (lysA), as in step 9 of module M00525.

Further reactions:
2-Oxoadipate <=> L-2-Aminoadipate. L-2-Aminoadipate + 2-Oxoglutarate <=> 2-Oxoadipate + L-Glutamate (R01939, EC 2.6.1.39). Catalysed by 2-aminoadipate transaminase: JDM1_2568.
meso-2,6-Diaminoheptanedioate => UDP-N-acetylmuramoyl-L-alanyl-gamma-D-glutamyl-meso-2,6-diaminopimelate. ATP + UDP-N-acetylmuramoyl-L-alanyl-D-glutamate + meso-2,6-Diaminoheptanedioate <=> ADP + Orthophosphate + UDP-N-acetylmuramoyl-L-alanyl-gamma-D-glutamyl-meso-2,6-diaminopimelate (R02788, EC 6.3.2.13). Catalysed by UDP-N-acetylmuramoyl-L-alanyl-D-glutamate--2,6-diaminopimelate ligase: murE1 (JDM1_0811).
UDP-N-acetylmuramoyl-L-alanyl-gamma-D-glutamyl-meso-2,6-diaminopimelate => UDP-N-acetylmuramoyl-L-alanyl-D-glutamyl-6-carboxy-L-lysyl-D-alanyl-D-alanine. ATP + UDP-N-acetylmuramoyl-L-alanyl-gamma-D-glutamyl-meso-2,6-diaminopimelate + D-Alanyl-D-alanine <=> ADP + Orthophosphate + UDP-N-acetylmuramoyl-L-alanyl-D-glutamyl-6-carboxy-L-lysyl-D-alanyl-D-alanine (R04617, EC 6.3.2.10). Catalysed by UDP-N-acetylmuramoyl-tripeptide--D-alanyl-D-alanine ligase: murF (JDM1_0420).
L-Homoserine <=> L-Aspartate 4-semialdehyde. L-Homoserine + NAD+ <=> L-Aspartate 4-semialdehyde + NADH + H+ (R01773, EC 1.1.1.3). Catalysed by homoserine dehydrogenase: hom2 (JDM1_0468), hom1 (JDM1_2041).
L-Homoserine <=> L-Aspartate 4-semialdehyde. L-Homoserine + NADP+ <=> L-Aspartate 4-semialdehyde + NADPH + H+ (R01775, EC 1.1.1.3). Catalysed by homoserine dehydrogenase: hom2, hom1.

Modules complete in this genome:
Lysine biosynthesis, acetyl-DAP pathway, aspartate => lysine (M00525)
